GMP biosynthesis via salvage pathway in Thioclava pacifica DSM 10166

Class: Purine metabolism. Proteins placed by automatic annotation (unreviewed entries).

Sub-pathway: GMP from guanine
Step 1 of 1: hypoxanthine phosphoribosyltransferase (EC 2.4.2.8); xanthine phosphoribosyltransferase (EC 2.4.2.22). Genes: gpt (TP2_02065, A0A074JKC1)
  IMP + diphosphate = hypoxanthine + 5-phospho-alpha-D-ribose 1-diphosphate [RHEA:17973]
  GMP + diphosphate = guanine + 5-phospho-alpha-D-ribose 1-diphosphate [RHEA:25424]
  XMP + diphosphate = xanthine + 5-phospho-alpha-D-ribose 1-diphosphate [RHEA:10800]
